Organism: Avena sativa

Inferred computationally, by protein orthology, from the curated rice pathway; names of forms and residue numbers follow that pathway's proteins.

Steps (the source gives no order):

1. isochorismate synthase, plastid
CRSM -> isochorismate
Compartment: plastid stroma
Catalyst: AVESA.00001b.r3.5Ag0002281, isochorismate synthase activity (EC 5.4.4.2)
Where:
  CRSM = chorismic acid
  isochorismate = isochorismic acid

2. 4-(2'-carboxyphenyl)-4-oxobutyryl-CoA->coenzyme A+1,4-dihydroxy-2-naphthoate
4-(2'-carboxyphenyl)-4-oxobutyryl-CoA [cytoplasm] -> CoA-SH [plastid stroma] + 1,4-dihydroxy-2-naphthoate [plastid stroma]
Catalyst: Homologues of enoyl-CoA hydratase/isomerase family protein (LOC_OS01G47350.1) [plastid stroma]
Where:
  CoA-SH = coenzyme A(4-)
  1,4-dihydroxy-2-naphthoate = 1,4-dihydroxy-2-naphthoic acid
  Homologues of enoyl-CoA hydratase/isomerase family protein (LOC_OS01G47350.1) = any of AVESA.00001b.r3.3Dg0001319, AVESA.00001b.r3.3Ag0001780, AVESA.00001b.r3.3Cg0002009

Members (4): AVESA.00001b.r3.3Ag0001780, AVESA.00001b.r3.3Cg0002009, AVESA.00001b.r3.3Dg0001319, AVESA.00001b.r3.5Ag0002281

Name of the pathway: Phylloquinone biosynthesis
Plant Reactome R-ASA-1119498; GO: phylloquinone biosynthetic process (GO:0042372)

Part of: Cofactor biosyntheses